MapMan bin: Protein homeostasis > ubiquitin-proteasome system > ubiquitin-fold protein deconjugation > ubiquitin deconjugation > UBP deubiquitinase activities
Species: Sequoiadendron giganteum
Database: MapMan bin assignment (PLAZA 5.0)
Identifier: 19.2.3.1.1
Parent bin: Protein homeostasis > ubiquitin-proteasome system > ubiquitin-fold protein deconjugation > ubiquitin deconjugation
Child terms with annotated genes: Protein homeostasis > ubiquitin-proteasome system > ubiquitin-fold protein deconjugation > ubiquitin deconjugation > UBP deubiquitinase activities > deubiquitinase (UBP1-2) (3); Protein homeostasis > ubiquitin-proteasome system > ubiquitin-fold protein deconjugation > ubiquitin deconjugation > UBP deubiquitinase activities > deubiquitinase (UBP25) (1); Protein homeostasis > ubiquitin-proteasome system > ubiquitin-fold protein deconjugation > ubiquitin deconjugation > UBP deubiquitinase activities > deubiquitinase (UBP26) (1); Protein homeostasis > ubiquitin-proteasome system > ubiquitin-fold protein deconjugation > ubiquitin deconjugation > UBP deubiquitinase activities > deubiquitinase (UBP27) (1); Protein homeostasis > ubiquitin-proteasome system > ubiquitin-fold protein deconjugation > ubiquitin deconjugation > UBP deubiquitinase activities > deubiquitinase (UBP3-4) (5); Protein homeostasis > ubiquitin-proteasome system > ubiquitin-fold protein deconjugation > ubiquitin deconjugation > UBP deubiquitinase activities > deubiquitinase (UBP5/8-11) (3); Protein homeostasis > ubiquitin-proteasome system > ubiquitin-fold protein deconjugation > ubiquitin deconjugation > UBP deubiquitinase activities > deubiquitinase (UBP6-7) (1); Protein homeostasis > ubiquitin-proteasome system > ubiquitin-fold protein deconjugation > ubiquitin deconjugation > UBP deubiquitinase activities > deubiquitinase (UBP12-13) (2); Protein homeostasis > ubiquitin-proteasome system > ubiquitin-fold protein deconjugation > ubiquitin deconjugation > UBP deubiquitinase activities > deubiquitinase (UBP15-21) (2); Protein homeostasis > ubiquitin-proteasome system > ubiquitin-fold protein deconjugation > ubiquitin deconjugation > UBP deubiquitinase activities > deubiquitinase (UBP22) (1); Protein homeostasis > ubiquitin-proteasome system > ubiquitin-fold protein deconjugation > ubiquitin deconjugation > UBP deubiquitinase activities > deubiquitinase (UBP23) (3); Protein homeostasis > ubiquitin-proteasome system > ubiquitin-fold protein deconjugation > ubiquitin deconjugation > UBP deubiquitinase activities > deubiquitinase (UBP24) (1)

Protein homeostasis > ubiquitin-proteasome system > ubiquitin-fold protein deconjugation > ubiquitin deconjugation > UBP deubiquitinase activities > deubiquitinase (UBP1-2) (3):
SEGI_06521, SEGI_11917, SEGI_19895

Protein homeostasis > ubiquitin-proteasome system > ubiquitin-fold protein deconjugation > ubiquitin deconjugation > UBP deubiquitinase activities > deubiquitinase (UBP25) (1):
SEGI_35242

Protein homeostasis > ubiquitin-proteasome system > ubiquitin-fold protein deconjugation > ubiquitin deconjugation > UBP deubiquitinase activities > deubiquitinase (UBP26) (1):
SEGI_37293

Protein homeostasis > ubiquitin-proteasome system > ubiquitin-fold protein deconjugation > ubiquitin deconjugation > UBP deubiquitinase activities > deubiquitinase (UBP27) (1):
SEGI_22619

Protein homeostasis > ubiquitin-proteasome system > ubiquitin-fold protein deconjugation > ubiquitin deconjugation > UBP deubiquitinase activities > deubiquitinase (UBP3-4) (5):
SEGI_41136 SEGI_25405 SEGI_36998 SEGI_03706 SEGI_32273

Protein homeostasis > ubiquitin-proteasome system > ubiquitin-fold protein deconjugation > ubiquitin deconjugation > UBP deubiquitinase activities > deubiquitinase (UBP5/8-11) (3):
SEGI_29448 SEGI_07936 SEGI_08854

Protein homeostasis > ubiquitin-proteasome system > ubiquitin-fold protein deconjugation > ubiquitin deconjugation > UBP deubiquitinase activities > deubiquitinase (UBP6-7) (1):
SEGI_22647

Protein homeostasis > ubiquitin-proteasome system > ubiquitin-fold protein deconjugation > ubiquitin deconjugation > UBP deubiquitinase activities > deubiquitinase (UBP12-13) (2):
SEGI_11689, SEGI_17982

Protein homeostasis > ubiquitin-proteasome system > ubiquitin-fold protein deconjugation > ubiquitin deconjugation > UBP deubiquitinase activities > deubiquitinase (UBP15-21) (2):
SEGI_00366, SEGI_08619

Protein homeostasis > ubiquitin-proteasome system > ubiquitin-fold protein deconjugation > ubiquitin deconjugation > UBP deubiquitinase activities > deubiquitinase (UBP22) (1):
SEGI_18100

Protein homeostasis > ubiquitin-proteasome system > ubiquitin-fold protein deconjugation > ubiquitin deconjugation > UBP deubiquitinase activities > deubiquitinase (UBP23) (3):
SEGI_17191 SEGI_32126 SEGI_20474

Protein homeostasis > ubiquitin-proteasome system > ubiquitin-fold protein deconjugation > ubiquitin deconjugation > UBP deubiquitinase activities > deubiquitinase (UBP24) (1):
SEGI_11797
